SHC-mediated cascade:FGFR1

Organism: Danio rerio
Source: Reactome R-DRE-5654688

Inferred computationally, by protein orthology, from the curated human pathway; names of forms and residue numbers follow that pathway's proteins.

References, PMID: 15863030, 7559490, 18840094, 9480847, 9045692, 8264585

Part of: Downstream signaling of activated FGFR1

Steps in order:

(1) Activated FGFR1 phosphorylates SHC1
Equation: Activated FGFR1:SHC1 [plasma membrane] + 3 ATP [cytosol] => Activated FGFR1:p-SHC1 [plasma membrane] + 3 ADP [cytosol]
Catalysed by: Activated FGFR1:SHC1 [plasma membrane], protein tyrosine kinase activity (EC 2.7.10.2)
Where:
  Activated FGFR1:SHC1 = complex of Activated FGFR1, Ghost homologue of SHC1-2,SHC1-3
  Activated FGFR1 = any of Activated FGFR1b homodimer, Activated FGFR1c homodimer, Activated FGFR1c bound to FGF23:Klotho
  Activated FGFR1b homodimer = complex of p-8Y-FGFR1b dimer, HS, 2 FGFR1b-binding FGFs
  p-8Y-FGFR1b dimer = complex of 2 p-8Y-FGFR1b (fgfr1a)
  p-8Y-FGFR1b (fgfr1a): with O4'-phospho-L-tyrosine at 463, O4'-phospho-L-tyrosine at 583, O4'-phospho-L-tyrosine at 585, O4'-phospho-L-tyrosine at 653, O4'-phospho-L-tyrosine at 654, O4'-phospho-L-tyrosine at 730, O4'-phospho-L-tyrosine at 766, O4'-phospho-L-tyrosine at 776
  HS = heparan sulfate
  FGFR1b-binding FGFs = any of FGF1 (fgf1a), FGF2(143-288), FGF3, fgf10a, FGF22
  Activated FGFR1c homodimer = complex of 2 FGFR1c-binding FGFs, 2 p-8Y-FGFR1c (fgfr1a), HS
  FGFR1c-binding FGFs = any of FGF1 (fgf1a), FGF2(143-288), FGF4, FGF5-1, fgf8a, FGF17-1, Homologues of FGF20, GalNAc-T178-FGF23(25-251)
  Homologues of FGF20 = any of fgf20b, fgf20a
  GalNAc-T178-FGF23(25-251): with O-(N-acetylamino)galactosyl-L-threonine at 178
  p-8Y-FGFR1c (fgfr1a): with O4'-phospho-L-tyrosine at 463, O4'-phospho-L-tyrosine at 583, O4'-phospho-L-tyrosine at 585, O4'-phospho-L-tyrosine at 653, O4'-phospho-L-tyrosine at 654, O4'-phospho-L-tyrosine at 730, O4'-phospho-L-tyrosine at 766, O4'-phospho-L-tyrosine at 776
  Activated FGFR1c bound to FGF23:Klotho = complex of HS, 2 p-8Y-FGFR1c (fgfr1a), 2 Klotho bound to FGF23
  Klotho bound to FGF23 = complex of Klotho homodimer, FGF23(25-251)
  Klotho homodimer = complex of 2 Klotho
  Klotho = any of Membrane-bound Klotho homodimer, Secreted Klotho homodimer
  Membrane-bound Klotho homodimer = complex of 2 KL-1
  Secreted Klotho homodimer = complex of 2 KL-2
  Activated FGFR1:p-SHC1 = complex of Activated FGFR1, Ghost homologue of p-SHC1 p46,p52
References, PMID: 7559490, 18840094, 9045692, 8264585
Leads to: step 2

(2) Activated FGFR1:p-SHC1 binds GRB2:SOS1
Equation: Activated FGFR1:p-SHC1 [plasma membrane] + GRB2-1:SOS1 [cytosol] => Activated FGFR1:p-SHC1:GRB2:SOS1 [plasma membrane]
Where:
  GRB2-1:SOS1 = complex of Homologues of GRB2-1, SOS1
  Homologues of GRB2-1 = any of grb2a, grb2b
  Activated FGFR1:p-SHC1:GRB2:SOS1 = complex of Activated FGFR1:p-SHC1, GRB2-1:SOS1
References, PMID: 7559490, 9480847, 9045692
Leads to: step 3
Leads on, in another pathway, to: RAS GEFs promote RAS nucleotide exchange (in RAF/MAP kinase cascade)

(3) Activated FGFR1:p-SHC1:GRB2:SOS1 activates RAS nucleotide exchange
Equation: p21 RAS:GDP [plasma membrane] + GTP [cytosol] => GDP [cytosol] + p21 RAS:GTP [plasma membrane]
Catalysed by: Activated FGFR1:p-SHC1:GRB2:SOS1 [plasma membrane], guanyl-nucleotide exchange factor activity
Where:
  p21 RAS:GDP = complex of mature p21 RAS, GDP
  mature p21 RAS = any of S-Farn-Me-PalmS KRAS4A, S-Farn-Me PalmS NRAS (nras), S-Farn-Me-2xPalmS HRAS (hrasb)
  S-Farn-Me-PalmS KRAS4A: with S-farnesyl-L-cysteine methyl ester at 186, S-palmitoyl-L-cysteine at 180
  S-Farn-Me PalmS NRAS (nras): with S-farnesyl-L-cysteine methyl ester at 186, S-palmitoyl-L-cysteine at 181
  S-Farn-Me-2xPalmS HRAS (hrasb): with S-farnesyl-L-cysteine methyl ester at 186, S-palmitoyl-L-cysteine at 181, S-palmitoyl-L-cysteine at 184
  p21 RAS:GTP = complex of mature p21 RAS, GTP
References, PMID: 8493579

Members (20): F1RC43, fgf10a, fgf17, fgf1a, fgf2, fgf20a, fgf20b, fgf22, fgf23, fgf3, fgf4, fgf5, fgf8a, fgfr1a, grb2a, grb2b, hrasb, kras, nras, sos1